Pathway: Protein export - Sporosarcina ureilytica
KEGG pathway surl03060
Organism: Sporosarcina ureilytica (Prokaryotes > Bacteria > Bacilli > Sporosarcina)
Genes are placed on KEGG's reference pathway by orthology. The organism may not use every step.
Class: Genetic Information Processing > Folding, sorting and degradation

## Genes
* BI350_02205: preprotein translocase subunit SecY [K03076]
* BI350_02025: preprotein translocase subunit SecE [K03073]
* BI350_04560: preprotein translocase subunit SecG [K03075]
* BI350_08855: protein translocase subunit SecDF [K12257]
* BI350_08820: preprotein translocase subunit YajC [K03210]
* BI350_01170: OxaA precursor [K03217]
* BI350_02885: OxaA precursor [K03217]
* BI350_13715: preprotein translocase subunit SecA [K03070; EC 7.4.2.8]
* BI350_14045: accessory Sec system translocase SecA2 [K03070; EC 7.4.2.8]
* BI350_12620: signal recognition particle protein [K03106; EC 3.6.5.4]
* ffs (BI350_01025): signal recognition particle sRNA large type [K01983]
* BI350_12630: signal recognition particle-docking protein FtsY [K03110]
* BI350_06695: arsenic-transporting ATPase [K01551; EC 7.3.2.7, 7.3.-.-]
* BI350_03130: Sec-independent protein translocase TatA [K03116]
* BI350_04670: Sec-independent protein translocase TatA [K03116]
* BI350_03135: twin arginine-targeting protein translocase TatC [K03118]
* BI350_04675: twin arginine-targeting protein translocase TatC [K03118]
* BI350_05410: signal peptidase I [K03100; EC 3.4.21.89]
* BI350_12590: signal peptidase I [K03100; EC 3.4.21.89]
* BI350_12825: signal peptidase II [K03101; EC 3.4.23.36]
